Gemmobacter-aquarius (paromita98/RECONSTRUCTION-OF-GENOME-SCALE-METABOLIC-MODEL): pyridoxal 5'-phosphate salvage I
Organism: Paragemmobacter aquarius
9 reactions and 1 gene.

reaction | equation | compartment | EC | gene rule | PMID
rxn01249_c0: Pyridoxine:NADP+ 4-oxidoreductase | NADP + Pyridoxol <-> H+ + NADPH + Pyridoxal | cytosol | 1.1.1.65 | - | -
rxn00124_c0: ATP:pyridoxal 5'-phosphotransferase | ATP + Pyridoxal -> H+ + ADP + Pyridoxal phosphate | cytosol | 2.7.1.35 | - | -
rxn09071_c0: pyridoxine 5'-phosphate oxidase (anaerboic | NAD + Pyridoxine phosphate <-> H+ + NADH + Pyridoxal phosphate | cytosol | 1.4.3.5 | NZ_CP028918_1_1546030_1546626 | -
rxn01251_c0: Pyridoxamine:oxygen oxidoreductase (deaminating) | H2O + O2 + PM -> H2O2 + NH3 + Pyridoxal | cytosol | 1.4.3.5 | NZ_CP028918_1_1546030_1546626 | -
rxn01252_c0: Pyridoxine:oxygen oxidoreductase (deaminating) | O2 + Pyridoxol -> H2O2 + Pyridoxal | cytosol | 1.4.3.5 | NZ_CP028918_1_1546030_1546626 | -
rxn01396_c0: ATP:pyridoxine 5'-phosphotransferase | ATP + Pyridoxol -> H+ + ADP + Pyridoxine phosphate | cytosol | 2.7.1.35 | - | -
rxn00209_c0: Pyridoxine 5-phosphate:oxygen oxidoreductase (deaminating) | O2 + Pyridoxine phosphate -> H2O2 + Pyridoxal phosphate | cytosol | 1.4.3.5 | NZ_CP028918_1_1546030_1546626 | -
rxn01807_c0: ATP:pyridoxal 5'-phosphotransferase | ATP + PM -> H+ + ADP + Pyridoxamine phosphate | cytosol | 2.7.1.35 | - | -
rxn00208_c0: Pyridoxamine-5'-phosphate:oxygen oxidoreductase (deaminating) | H2O + O2 + Pyridoxamine phosphate -> H2O2 + NH3 + Pyridoxal phosphate | cytosol | 1.4.3.5 | NZ_CP028918_1_1546030_1546626 | -